Pathway: Acarbose and validamycin biosynthesis - Pseudomonas bambusae
KEGG pathway pbab00525
Organism: Pseudomonas bambusae (Prokaryotes > Bacteria > other Gammaproteobacteria > Pseudomonas)
The steps and any description are KEGG's general ones. This genome's genes are matched to them by orthology.
Only part of this genome's gene assignments is listed here.
Class: Metabolism > Biosynthesis of other secondary metabolites

Reactions
  dTDP-glucose => dTDP-4-oxo-6-deoxy-D-glucose. dTDP-glucose <=> dTDP-4-oxo-6-deoxy-D-glucose + H2O (R06513, EC 4.2.1.46). Catalysed by dTDP-glucose 4,6-dehydratase: rfbB (AAEO81_04510), rfbB (AAEO81_29440).
